Thiamine metabolism - Haemophilus ducreyi
KEGG pathway hdu00730
Organism: Haemophilus ducreyi (Prokaryotes > Bacteria > other Gammaproteobacteria > Haemophilus)
Derived from the reference map by orthology, which does not show that the pathway is active here.
Class: Metabolism > Metabolism of cofactors and vitamins

Reactions:
* Adenylyl-[sulfur-carrier protein] => Thiocarboxy-[sulfur-carrier protein]. [Enzyme]-S-sulfanylcysteine + Adenylyl-[sulfur-carrier protein] + Reduced acceptor <=> AMP + Thiocarboxy-[sulfur-carrier protein] + [Enzyme]-cysteine + Acceptor (R07461, EC 2.8.1.4). Catalysed by tRNA uracil 4-sulfurtransferase: thiI (HD_1806).
* Thiamin monophosphate => Thiamin diphosphate. ATP + Thiamin monophosphate <=> ADP + Thiamin diphosphate (R00617, EC 2.7.4.16). Catalysed by thiamine-monophosphate kinase: thiL (HD_0436).
* Thiamin monophosphate => Thiamine. Thiamin monophosphate + H2O <=> Thiamine + Orthophosphate (R02135, EC 3.1.3.100). Catalysed by ribosome biogenesis GTPase / thiamine phosphate phosphatase: HD_1027.
* Thiamin diphosphate => Thiamin monophosphate. Thiamin diphosphate + H2O <=> Thiamin monophosphate + Orthophosphate (R00615, EC 3.6.1.-). Catalysed by ribosome biogenesis GTPase / thiamine phosphate phosphatase: HD_1027.
* Thiamin diphosphate => Thiamin triphosphate. Thiamin diphosphate + ADP <=> Thiamin triphosphate + AMP (R11319, EC 2.7.4.3). Catalysed by adenylate kinase: adk (HD_0826).
* D-Glyceraldehyde 3-phosphate + Pyruvate => 1-Deoxy-D-xylulose 5-phosphate. Pyruvate + D-Glyceraldehyde 3-phosphate <=> 1-Deoxy-D-xylulose 5-phosphate + CO2 (R05636, EC 2.2.1.7). Catalysed by 1-deoxy-D-xylulose-5-phosphate synthase: dxs (HD_0441).
* [Enzyme]-cysteine + L-Cysteine => [Enzyme]-S-sulfanylcysteine. [Enzyme]-cysteine + L-Cysteine <=> [Enzyme]-S-sulfanylcysteine + L-Alanine (R07460, EC 2.8.1.7). Catalysed by cysteine desulfurase: iscS (HD_1082).
